Hexose metabolism in Amphibalanus amphitrite

Class: Carbohydrate metabolism. Proteins placed by automatic annotation (unreviewed entries).

Member: hexokinase (EC 2.7.1.1); glucokinase (EC 2.7.1.2). Genes: HK1 (FJT64_010594, A0A6A4VPN1)
  D-glucose + ATP = D-glucose 6-phosphate + ADP + H(+) [RHEA:17825]
  a D-hexose + ATP = a D-hexose 6-phosphate + ADP + H(+) [RHEA:22740]
  D-fructose + ATP = D-fructose 6-phosphate + ADP + H(+) [RHEA:16125]
Member: hexokinase (EC 2.7.1.1); glucokinase (EC 2.7.1.2). Genes: Hex-t2_2 (FJT64_027489, A0A6A4WD64), Hex-t2_1 (FJT64_020687, A0A6A4WME4), Hex-t2_0 (FJT64_016450, A0A6A4X9I7)
  D-glucose + ATP = D-glucose 6-phosphate + ADP + H(+) [RHEA:17825]
  a D-hexose + ATP = a D-hexose 6-phosphate + ADP + H(+) [RHEA:22740]
  D-fructose + ATP = D-fructose 6-phosphate + ADP + H(+) [RHEA:16125]
  D-mannose + ATP = D-mannose 6-phosphate + ADP + H(+) [RHEA:11028]
